Purine metabolism - Onychostoma macrolepis
KEGG pathway omc00230
Organism: Onychostoma macrolepis (Eukaryotes > Animals > Fishes > Cypriniformes)
Genes are placed on KEGG's reference pathway by orthology. The organism may not use every step.
Class: Metabolism > Nucleotide metabolism

## De novo purine biosynthesis, PRPP + glutamine => IMP (module M00048, complete in this genome)
1. 5-Phospho-alpha-D-ribose 1-diphosphate + L-Glutamine => 5-Phosphoribosylamine. 5-Phosphoribosylamine + Diphosphate + L-Glutamate <=> L-Glutamine + 5-Phospho-alpha-D-ribose 1-diphosphate + H2O (R01072, EC 2.4.2.14). Catalysed by amidophosphoribosyltransferase: ppat (131527255).
2. 5-Phosphoribosylamine => 5'-Phosphoribosylglycinamide. ATP + 5-Phosphoribosylamine + Glycine <=> ADP + Orthophosphate + 5'-Phosphoribosylglycinamide (R04144, EC 6.3.4.13). Catalysed by phosphoribosylamine--glycine ligase / phosphoribosylglycinamide formyltransferase / phosphoribosylformylglycinamidine cyclo-ligase: gart (131541437).
3. 5'-Phosphoribosylglycinamide => 5'-Phosphoribosyl-N-formylglycinamide. 10-Formyltetrahydrofolate + 5'-Phosphoribosylglycinamide <=> Tetrahydrofolate + 5'-Phosphoribosyl-N-formylglycinamide (R04325, EC 2.1.2.2). Catalysed by phosphoribosylamine--glycine ligase / phosphoribosylglycinamide formyltransferase / phosphoribosylformylglycinamidine cyclo-ligase: gart.
4. 5'-Phosphoribosyl-N-formylglycinamide => 2-(Formamido)-N1-(5'-phosphoribosyl)acetamidine. ATP + 5'-Phosphoribosyl-N-formylglycinamide + L-Glutamine + H2O <=> ADP + Orthophosphate + 2-(Formamido)-N1-(5'-phosphoribosyl)acetamidine + L-Glutamate (R04463, EC 6.3.5.3). Catalysed by phosphoribosylformylglycinamidine synthase: pfas (131527159).
5. 2-(Formamido)-N1-(5'-phosphoribosyl)acetamidine => Aminoimidazole ribotide. ATP + 2-(Formamido)-N1-(5'-phosphoribosyl)acetamidine <=> ADP + Orthophosphate + Aminoimidazole ribotide (R04208, EC 6.3.3.1). Catalysed by phosphoribosylamine--glycine ligase / phosphoribosylglycinamide formyltransferase / phosphoribosylformylglycinamidine cyclo-ligase: gart.
6. Aminoimidazole ribotide => 5-Carboxyamino-1-(5-phospho-D-ribosyl)imidazole. Reaction R07404. No gene is listed for this step.
7. 5-Carboxyamino-1-(5-phospho-D-ribosyl)imidazole <=> 1-(5-Phospho-D-ribosyl)-5-amino-4-imidazolecarboxylate. Reaction R07405. No gene is listed for this step.
  Alternative to steps 6-7: Aminoimidazole ribotide <=> 1-(5-Phospho-D-ribosyl)-5-amino-4-imidazolecarboxylate. 1-(5-Phospho-D-ribosyl)-5-amino-4-imidazolecarboxylate <=> Aminoimidazole ribotide + CO2 (R04209, EC 4.1.1.21). Catalysed by phosphoribosylaminoimidazole carboxylase / phosphoribosylaminoimidazole-succinocarboxamide synthase: paics (131527253).
8. 1-(5-Phospho-D-ribosyl)-5-amino-4-imidazolecarboxylate <=> 1-(5'-Phosphoribosyl)-5-amino-4-(N-succinocarboxamide)-imidazole. ATP + 1-(5-Phospho-D-ribosyl)-5-amino-4-imidazolecarboxylate + L-Aspartate <=> ADP + Orthophosphate + 1-(5'-Phosphoribosyl)-5-amino-4-(N-succinocarboxamide)-imidazole (R04591, EC 6.3.2.6). Catalysed by phosphoribosylaminoimidazole carboxylase / phosphoribosylaminoimidazole-succinocarboxamide synthase: paics.
9. 1-(5'-Phosphoribosyl)-5-amino-4-(N-succinocarboxamide)-imidazole <=> 1-(5'-Phosphoribosyl)-5-amino-4-imidazolecarboxamide. 1-(5'-Phosphoribosyl)-5-amino-4-(N-succinocarboxamide)-imidazole <=> Fumarate + 1-(5'-Phosphoribosyl)-5-amino-4-imidazolecarboxamide (R04559, EC 4.3.2.2). Catalysed by adenylosuccinate lyase: adsl (131536184).
10. 1-(5'-Phosphoribosyl)-5-amino-4-imidazolecarboxamide => 1-(5'-Phosphoribosyl)-5-formamido-4-imidazolecarboxamide. 10-Formyltetrahydrofolate + 1-(5'-Phosphoribosyl)-5-amino-4-imidazolecarboxamide <=> Tetrahydrofolate + 1-(5'-Phosphoribosyl)-5-formamido-4-imidazolecarboxamide (R04560, EC 2.1.2.3). Catalysed by phosphoribosylaminoimidazolecarboxamide formyltransferase / IMP cyclohydrolase: atic (131530183).
11. 1-(5'-Phosphoribosyl)-5-formamido-4-imidazolecarboxamide <=> IMP. IMP + H2O <=> 1-(5'-Phosphoribosyl)-5-formamido-4-imidazolecarboxamide (R01127, EC 3.5.4.10). Catalysed by phosphoribosylaminoimidazolecarboxamide formyltransferase / IMP cyclohydrolase: atic.

## Adenine ribonucleotide degradation, AMP => Urate (module M00958, complete in this genome)
1. AMP => IMP. AMP + H2O <=> IMP + Ammonia (R00181, EC 3.5.4.6). Catalysed by AMP deaminase: ampd3b (131524354), ampd3a (131544011), ampd2b (131545462), ampd1 (131545571), ampd2a (131530155).
2. IMP => Inosine. IMP + H2O <=> Inosine + Orthophosphate (R01126, EC 3.1.3.5). Catalysed by 5'-nucleotidase: nt5c2l1 (131548104), 131550583, 131534235, nt5c1aa (131526412), nt5c2b (131534786), nt5c1bb (131527043), 131552382, nt5c2a (131552454), nt5c1ab (131522748); 5'-nucleotidase: nt5e (131526740).
3. From the substrate of step 1: AMP => Adenosine. AMP + H2O <=> Adenosine + Orthophosphate (R00183, EC 3.1.3.5). Catalysed by 5'-nucleotidase: nt5c2l1, 131550583, 131534235, nt5c1aa, nt5c2b, nt5c1bb, 131552382, nt5c2a, nt5c1ab; 5'-nucleotidase: nt5e.
4. Adenosine => Inosine. Adenosine + H2O <=> Inosine + Ammonia (R01560, EC 3.5.4.4). Catalysed by adenosine deaminase: ada (131531836); purine-nucleoside/S-methyl-5'-thioadenosine phosphorylase / adenosine deaminase: lacc1 (131547086); adenosine deaminase CECR1: ada2a (131534924), ada2b (131539072).
5. Inosine <=> Hypoxanthine. Inosine + Orthophosphate <=> Hypoxanthine + alpha-D-Ribose 1-phosphate (R01863, EC 2.4.2.1). Catalysed by purine-nucleoside phosphorylase: pnp6 (131524332), pnp4a (131549649), pnp5a (131544826), pnp4b (131521234), pnp5b (131522555); purine-nucleoside/S-methyl-5'-thioadenosine phosphorylase / adenosine deaminase: lacc1.
6. Hypoxanthine => Xanthine. Hypoxanthine + NAD+ + H2O <=> Xanthine + NADH + H+ (R01768, EC 1.17.1.4). Catalysed by xanthine dehydrogenase/oxidase: xdh (131523324). Alternatively: Hypoxanthine + Oxygen + H2O <=> Xanthine + Hydrogen peroxide (R01769, EC 1.17.3.2). Catalysed by xanthine dehydrogenase/oxidase: xdh.
7. Xanthine => Urate. Xanthine + NAD+ + H2O <=> Urate + NADH + H+ (R02103, EC 1.17.1.4). Catalysed by xanthine dehydrogenase/oxidase: xdh. Alternatively: Xanthine + H2O + Oxygen <=> Urate + Hydrogen peroxide (R02107, EC 1.17.3.2). Catalysed by xanthine dehydrogenase/oxidase: xdh.

## Purine degradation, xanthine => urea (module M00546, complete in this genome)
1. Xanthine => Urate. Reaction R02103 (xdh), as in step 7 of module M00958. Alternatively: Reaction R02107 (xdh), as in step 7 of module M00958.
2. Urate => 5-Hydroxyisourate. Urate + Oxygen + H2O <=> 5-Hydroxyisourate + Hydrogen peroxide (R02106, EC 1.7.3.3). Catalysed by urate oxidase: uox (131549846).
3. 5-Hydroxyisourate => 5-Hydroxy-2-oxo-4-ureido-2,5-dihydro-1H-imidazole-5-carboxylate. 5-Hydroxyisourate + H2O <=> 5-Hydroxy-2-oxo-4-ureido-2,5-dihydro-1H-imidazole-5-carboxylate (R06601, EC 3.5.2.17). Catalysed by 5-hydroxyisourate hydrolase: uraha (131524562), urahb (131533892).
4. 5-Hydroxy-2-oxo-4-ureido-2,5-dihydro-1H-imidazole-5-carboxylate => (S)-Allantoin. 5-Hydroxy-2-oxo-4-ureido-2,5-dihydro-1H-imidazole-5-carboxylate <=> (S)-Allantoin + CO2 (R06604, EC 4.1.1.97). Catalysed by 2-oxo-4-hydroxy-4-carboxy-5-ureidoimidazoline decarboxylase: urad (131533467).
5. (S)-Allantoin <=> Allantoate. (S)-Allantoin + H2O <=> Allantoate (R02425, EC 3.5.2.5). Catalysed by allantoinase: zgc:103559 (131542755).
6. Allantoate <=> Urea. Allantoate + H2O <=> (S)-Ureidoglycolate + Urea (R02422, EC 3.5.3.4). Catalysed by allantoicase: allc (131527131).

## Adenine ribonucleotide biosynthesis, IMP => ADP,ATP (module M00049, complete in this genome)
1. IMP => N6-(1,2-Dicarboxyethyl)-AMP. GTP + IMP + L-Aspartate <=> GDP + Orthophosphate + N6-(1,2-Dicarboxyethyl)-AMP (R01135, EC 6.3.4.4). Catalysed by adenylosuccinate synthase: adss1 (131523745), adss2 (131552059), adss2l (131529491).
2. N6-(1,2-Dicarboxyethyl)-AMP => AMP. N6-(1,2-Dicarboxyethyl)-AMP <=> Fumarate + AMP (R01083, EC 4.3.2.2). Catalysed by adenylosuccinate lyase: adsl.
3. AMP <=> ADP. ATP + AMP <=> 2 ADP (R00127, EC 2.7.4.3). Catalysed by adenylate kinase: ak7b (131523217), ak5l (131541174), ak4 (131542392), ak2 (131526456), ak5 (131553920), ak8 (131540186), ak1 (131540357); adenylate kinase: ak6 (131541522); adenylate/nucleoside-diphosphate kinase: ak9 (131526544). Alternatively: Nucleoside triphosphate + AMP <=> NDP + ADP (R00333, EC 2.7.4.10). Catalysed by nucleoside-triphosphate--adenylate kinase: ak3 (131548068).
4. ADP <=> ATP. ATP + NDP <=> ADP + Nucleoside triphosphate (R00331, EC 2.7.4.6). Catalysed by nucleoside-diphosphate kinase: nme7 (131542375), nme2a (131550951), 131526354, nme3 (131536882), nme6 (131527700), nme4 (131537494); adenylate/nucleoside-diphosphate kinase: ak9.

## Guanine ribonucleotide biosynthesis, IMP => GDP,GTP (module M00050, complete in this genome)
1. IMP => Xanthosine 5'-phosphate. IMP + NAD+ + H2O <=> Xanthosine 5'-phosphate + NADH + H+ (R01130, EC 1.1.1.205). Catalysed by IMP dehydrogenase: impdh1a (131524784), impdh2 (131545398), impdh1b (131538654).
2. Xanthosine 5'-phosphate => GMP. ATP + Xanthosine 5'-phosphate + Ammonia <=> AMP + Diphosphate + GMP (R01230, EC 6.3.5.2). Catalysed by GMP synthase (glutamine-hydrolysing): gmps (131524610). Alternatively: ATP + Xanthosine 5'-phosphate + L-Glutamine + H2O <=> AMP + Diphosphate + GMP + L-Glutamate (R01231, EC 6.3.5.2). Catalysed by GMP synthase (glutamine-hydrolysing): gmps.
3. GMP <=> GDP. ATP + GMP <=> ADP + GDP (R00332, EC 2.7.4.8). Catalysed by guanylate kinase: guk1a (131523070), guk1b (131545171).
4. GDP <=> GTP. ATP + GDP <=> ADP + GTP (R00330, EC 2.7.4.6). Catalysed by nucleoside-diphosphate kinase: nme7, nme2a, 131526354, nme3, nme6, nme4; adenylate/nucleoside-diphosphate kinase: ak9.

## Guanine ribonucleotide degradation, GMP => Urate (module M00959, complete in this genome)
1. GMP => Guanosine. GMP + H2O <=> Guanosine + Orthophosphate (R01227, EC 3.1.3.5). Catalysed by 5'-nucleotidase: nt5c2l1, 131550583, 131534235, nt5c1aa, nt5c2b, nt5c1bb, 131552382, nt5c2a, nt5c1ab; 5'-nucleotidase: nt5e.
2. Guanosine <=> Guanine. Guanosine + Orthophosphate <=> Guanine + alpha-D-Ribose 1-phosphate (R02147, EC 2.4.2.1). Catalysed by purine-nucleoside phosphorylase: pnp6, pnp4a, pnp5a, pnp4b, pnp5b; purine-nucleoside/S-methyl-5'-thioadenosine phosphorylase / adenosine deaminase: lacc1.
3. Guanine => Xanthine. Guanine + H2O <=> Xanthine + Ammonia (R01676, EC 3.5.4.3). Catalysed by guanine deaminase: gda (131540624).
4. Xanthine => Urate. Reaction R02103 (xdh), as in step 7 of module M00958. Alternatively: Reaction R02107 (xdh), as in step 7 of module M00958.

## Deoxyribonucleotide biosynthesis, ADP/GDP/CDP/UDP => dATP/dGTP/dCTP/dUTP (module M00053, complete in this genome)
1. ADP => dADP. dADP + Thioredoxin disulfide + H2O <=> Thioredoxin + ADP (R02017, EC 1.17.4.1). Catalysed by ribonucleoside-diphosphate reductase subunit M1: rrm1 (131528694); ribonucleoside-diphosphate reductase subunit M2: rrm2b (131525744), 131527633.
2. dADP <=> dATP. ATP + dADP <=> ADP + dATP (R01137, EC 2.7.4.6). Catalysed by nucleoside-diphosphate kinase: nme7, nme2a, 131526354, nme3, nme6, nme4; adenylate/nucleoside-diphosphate kinase: ak9.
3. New starting compound: GDP => dGDP. dGDP + Thioredoxin disulfide + H2O <=> GDP + Thioredoxin (R02019, EC 1.17.4.1). Catalysed by ribonucleoside-diphosphate reductase subunit M1: rrm1; ribonucleoside-diphosphate reductase subunit M2: rrm2b, 131527633.
4. dGDP <=> dGTP. ATP + dGDP <=> ADP + dGTP (R01857, EC 2.7.4.6). Catalysed by nucleoside-diphosphate kinase: nme7, nme2a, 131526354, nme3, nme6, nme4; adenylate/nucleoside-diphosphate kinase: ak9.
5. New starting compound: CDP => dCDP. dCDP + Thioredoxin disulfide + H2O <=> Thioredoxin + CDP (R02024, EC 1.17.4.1). Catalysed by ribonucleoside-diphosphate reductase subunit M1: rrm1; ribonucleoside-diphosphate reductase subunit M2: rrm2b, 131527633.
6. dCDP => dCTP. ATP + dCDP <=> ADP + dCTP (R02326, EC 2.7.4.6). Catalysed by nucleoside-diphosphate kinase: nme7, nme2a, 131526354, nme3, nme6, nme4; adenylate/nucleoside-diphosphate kinase: ak9.
7. New starting compound: UDP => dUDP. dUDP + Thioredoxin disulfide + H2O <=> Thioredoxin + UDP (R02018, EC 1.17.4.1). Catalysed by ribonucleoside-diphosphate reductase subunit M1: rrm1; ribonucleoside-diphosphate reductase subunit M2: rrm2b, 131527633.
8. dUDP => dUTP. ATP + dUDP <=> ADP + dUTP (R02331, EC 2.7.4.6). Catalysed by nucleoside-diphosphate kinase: nme7, nme2a, 131526354, nme3, nme6, nme4; adenylate/nucleoside-diphosphate kinase: ak9.

## Further reactions
  D-Ribose 5-phosphate => 5-Phospho-alpha-D-ribose 1-diphosphate. ATP + D-Ribose 5-phosphate <=> AMP + 5-Phospho-alpha-D-ribose 1-diphosphate (R01049, EC 2.7.6.1). Catalysed by ribose-phosphate pyrophosphokinase: prps1a (131540952), prps1b (131553197).
  1-(5'-Phosphoribosyl)-5-amino-4-imidazolecarboxamide <=> 5-Amino-4-imidazolecarboxyamide. 1-(5'-Phosphoribosyl)-5-amino-4-imidazolecarboxamide + Diphosphate <=> 5-Amino-4-imidazolecarboxyamide + 5-Phospho-alpha-D-ribose 1-diphosphate (R04378, EC 2.4.2.7). Catalysed by adenine phosphoribosyltransferase: 131530960, aprt (131544951).
  Hypoxanthine => IMP. IMP + Diphosphate <=> Hypoxanthine + 5-Phospho-alpha-D-ribose 1-diphosphate (R01132, EC 2.4.2.8). Catalysed by hypoxanthine phosphoribosyltransferase: hprt1l (131534861), hprt1 (131553833).
  Adenine <=> Deoxyadenosine. Deoxyadenosine + Orthophosphate <=> Adenine + 2-Deoxy-D-ribose 1-phosphate (R02557, EC 2.4.2.1). Catalysed by purine-nucleoside phosphorylase: pnp6, pnp4a, pnp5a, pnp4b, pnp5b.
  Deoxyadenosine => dAMP. ATP + Deoxyadenosine <=> ADP + dAMP (R02089, EC 2.7.1.76). Catalysed by deoxycitidine/deoxyadenosine/deoxyguanosine kinase: dck (131528173), zgc:110540 (131529411).
  dAMP <=> dADP. ATP + dAMP <=> ADP + dADP (R01547, EC 2.7.4.3). Catalysed by adenylate kinase: ak7b, ak5l, ak4, ak2, ak5, ak8, ak1; adenylate kinase: ak6; adenylate/nucleoside-diphosphate kinase: ak9.
  dAMP <=> Deoxyadenosine. dAMP + H2O <=> Deoxyadenosine + Orthophosphate (R02088, EC 3.1.3.5, 3.1.3.89). Catalysed by 5'-nucleotidase: nt5c2l1, 131550583, 131534235, nt5c1aa, nt5c2b, nt5c1bb, 131552382, nt5c2a, nt5c1ab; 5'-deoxynucleotidase: hddc2 (131526716); 5'-nucleotidase: nt5e.
  Deoxyadenosine => Deoxyinosine. Deoxyadenosine + H2O <=> Deoxyinosine + Ammonia (R02556, EC 3.5.4.4). Catalysed by adenosine deaminase: ada; adenosine deaminase CECR1: ada2a, ada2b.
  Deoxyinosine <=> Hypoxanthine. Deoxyinosine + Orthophosphate <=> Hypoxanthine + 2-Deoxy-D-ribose 1-phosphate (R02748, EC 2.4.2.1). Catalysed by purine-nucleoside phosphorylase: pnp6, pnp4a, pnp5a, pnp4b, pnp5b.
  Adenine => 8-Hydroxyadenine. Adenine + NAD+ + H2O <=> 8-Hydroxyadenine + NADH + H+ (R12987, EC 1.17.1.4). Catalysed by xanthine dehydrogenase/oxidase: xdh.
  8-Hydroxyadenine => 2,8-Dihydroxyadenine. 8-Hydroxyadenine + NAD+ + H2O <=> 2,8-Dihydroxyadenine + NADH + H+ (R12988, EC 1.17.1.4). Catalysed by xanthine dehydrogenase/oxidase: xdh.
  8-Hydroxyadenine => 2,8-Dihydroxyadenine. 8-Hydroxyadenine + H2O + Oxygen <=> 2,8-Dihydroxyadenine + Hydrogen peroxide (R12990, EC 1.17.3.2). Catalysed by xanthine dehydrogenase/oxidase: xdh.
  Adenine => 8-Hydroxyadenine. Adenine + H2O + Oxygen <=> 8-Hydroxyadenine + Hydrogen peroxide (R12989, EC 1.17.3.2). Catalysed by xanthine dehydrogenase/oxidase: xdh.
  AMP <=> Adenine. AMP + Diphosphate <=> Adenine + 5-Phospho-alpha-D-ribose 1-diphosphate (R00190, EC 2.4.2.7). Catalysed by adenine phosphoribosyltransferase: 131530960, aprt.
  Adenosine <=> AMP. ATP + Adenosine <=> ADP + AMP (R00185, EC 2.7.1.20). Catalysed by adenosine kinase: adkb (131550887), adka (131551783).
  Adenosine <=> Adenine. Adenosine + Orthophosphate <=> Adenine + alpha-D-Ribose 1-phosphate (R01561, EC 2.4.2.1). Catalysed by purine-nucleoside phosphorylase: pnp6, pnp4a, pnp5a, pnp4b, pnp5b; purine-nucleoside/S-methyl-5'-thioadenosine phosphorylase / adenosine deaminase: lacc1.
  Xanthine => Xanthosine 5'-phosphate. Xanthosine 5'-phosphate + Diphosphate <=> Xanthine + 5-Phospho-alpha-D-ribose 1-diphosphate (R02142, EC 2.4.2.8). Catalysed by hypoxanthine phosphoribosyltransferase: hprt1l, hprt1.
  Xanthosine 5'-phosphate => Xanthosine. Xanthosine 5'-phosphate + H2O <=> Xanthosine + Orthophosphate (R02719, EC 3.1.3.5). Catalysed by 5'-nucleotidase: nt5c2l1, 131550583, 131534235, nt5c1aa, nt5c2b, nt5c1bb, 131552382, nt5c2a, nt5c1ab; 5'-nucleotidase: nt5e.
  Xanthosine <=> Xanthine. Xanthosine + Orthophosphate <=> Xanthine + alpha-D-Ribose 1-phosphate (R02297, EC 2.4.2.1). Catalysed by purine-nucleoside phosphorylase: pnp6, pnp4a, pnp5a, pnp4b, pnp5b.
  ADP => AMP. ADP + H2O <=> AMP + Orthophosphate (R00122, EC 3.6.1.5). Catalysed by apyrase: entpd8 (131542680), entpd1 (131551590), entpd3 (131522081).
  P1,P4-Bis(5'-adenosyl)tetraphosphate => ATP. P1,P4-Bis(5'-adenosyl)tetraphosphate + H2O <=> ATP + AMP (R00184, EC 3.6.1.17). Catalysed by bis(5'-nucleosidyl)-tetraphosphatase: nudt2 (131528477).
  ATP => ADP. ATP + H2O <=> ADP + Orthophosphate (R00086, EC 3.6.1.15, 3.6.1.5, 3.6.1.-). Catalysed by adenosinetriphosphatase: entpd2a.2 (131541066), entpd2b (131528617), entpd2a.1 (131540067); apyrase: entpd8, entpd1, entpd3; nucleoside-triphosphatase: ntpcr (131552304).
  ATP => AMP. ATP + H2O <=> AMP + Diphosphate (R00087, EC 3.6.1.9). Catalysed by ectonucleotide pyrophosphatase/phosphodiesterase family member 1/3: 131526080, enpp1 (131527020).
  ATP => 3',5'-Cyclic AMP. ATP <=> 3',5'-Cyclic AMP + Diphosphate (R00089, EC 4.6.1.1). Catalysed by adenylate cyclase 1: adcy1b (131550870), adcy1a (131527742); adenylate cyclase 2: adcy2b (131525946), adcy2a (131521759); adenylate cyclase 3: 131526673, adcy3a (131522138); adenylate cyclase 5: adcy5 (131546935); adenylate cyclase 6: adcy6b (131531959), adcy6a (131532212); adenylate cyclase 7: adcy7 (131544254); adenylate cyclase 8: si:ch211-132f19.7 (131523720), si:dkey-206f10.1 (131526680), adcy8 (131551343); adenylate cyclase 9: 131534865, adcy9a (131529841).
  3',5'-Cyclic AMP => AMP. 3',5'-Cyclic AMP + H2O <=> AMP (R00191, EC 3.1.4.17, 3.1.4.53). Catalysed by cAMP-specific phosphodiesterase 4: 131548640, pde4cb (131549453), pde4ca (131525470), pde4ba (131542999), pde4a (131536743), 131546128, pde4bb (131522252); cGMP-inhibited 3',5'-cyclic phosphodiesterase B: pde3b (131543636); dual 3',5'-cyclic-AMP and -GMP phosphodiesterase 11: pde11al (131521833), pde11a (131547078); calcium/calmodulin-dependent 3',5'-cyclic nucleotide phosphodiesterase: pde1ca (131533173), pde1cb (131526615), pde1a (131546487); cGMP-dependent 3',5'-cyclic phosphodiesterase: pde2a (131554333); high affinity cAMP-specific 3',5'-cyclic phosphodiesterase 7: pde7a (131532921); high affinity cAMP-specific and IBMX-insensitive 3',5'-cyclic phosphodiesterase 8: pde8a (131524679), pde8b (131528513); cAMP and cAMP-inhibited cGMP 3',5'-cyclic phosphodiesterase 10: pde10a (131551989); cGMP-inhibited 3',5'-cyclic phosphodiesterase A: pde3a (131538279).
  GMP => IMP. IMP + Ammonia + NADP+ <=> GMP + NADPH + H+ (R01134, EC 1.7.1.7). Catalysed by GMP reductase: gmpr (131525300), gmpr2 (131544308).
  Guanine => GMP. GMP + Diphosphate <=> Guanine + 5-Phospho-alpha-D-ribose 1-diphosphate (R01229, EC 2.4.2.8). Catalysed by hypoxanthine phosphoribosyltransferase: hprt1l, hprt1.
  GDP => GMP. GDP + H2O <=> GMP + Orthophosphate (R00328, EC 3.6.1.5, 3.6.1.6). Catalysed by apyrase: entpd8, entpd1, entpd3; ectonucleoside triphosphate diphosphohydrolase 5/6: entpd6 (131523531), entpd5a (131523771); soluble calcium-activated nucleotidase 1: cant1b (131549399), cant1a (131536326); ectonucleoside triphosphate diphosphohydrolase 4: entpd4 (131545912).
  dGTP => dGMP. dGTP + H2O <=> dGMP + Diphosphate (R01855, EC 3.6.1.-). Catalysed by XTP/dITP diphosphohydrolase: itpa (131527245).
  dGMP <=> Deoxyguanosine. dGMP + H2O <=> Deoxyguanosine + Orthophosphate (R01968, EC 3.1.3.5, 3.1.3.89). Catalysed by 5'-nucleotidase: nt5c2l1, 131550583, 131534235, nt5c1aa, nt5c2b, nt5c1bb, 131552382, nt5c2a, nt5c1ab; 5'-deoxynucleotidase: hddc2; 5'-nucleotidase: nt5e.
  Deoxyguanosine <=> dGMP. ATP + Deoxyguanosine <=> ADP + dGMP (R01967, EC 2.7.1.113). Catalysed by deoxycitidine/deoxyadenosine/deoxyguanosine kinase: dck, zgc:110540; deoxyguanosine kinase: dguok (131540558).
  dGMP <=> dGDP. ATP + dGMP <=> ADP + dGDP (R02090, EC 2.7.4.8). Catalysed by guanylate kinase: guk1a, guk1b.
  N6-Succino-2-amino-2'-deoxyadenylate => dZMP. N6-Succino-2-amino-2'-deoxyadenylate <=> dZMP + Fumarate (R12851, EC 4.3.2.2). Catalysed by adenylosuccinate lyase: adsl.
  dZMP => dZDP. dZMP + ATP <=> dZDP + ADP (R12852, EC 2.7.4.8). Catalysed by guanylate kinase: guk1a, guk1b.
  dZDP => dZTP. dZDP + ATP <=> dZTP + ADP (R12853, EC 2.7.4.6). Catalysed by nucleoside-diphosphate kinase: nme7, nme2a, 131526354, nme3, nme6, nme4.
  Deoxyguanosine <=> Guanine. Deoxyguanosine + Orthophosphate <=> Guanine + 2-Deoxy-D-ribose 1-phosphate (R01969, EC 2.4.2.1). Catalysed by purine-nucleoside phosphorylase: pnp6, pnp4a, pnp5a, pnp4b, pnp5b.
  GTP => GDP. GTP + H2O <=> GDP + Orthophosphate (R00335, EC 3.6.1.5). Catalysed by apyrase: entpd8, entpd1, entpd3.
  GTP => GMP. GTP + H2O <=> GMP + Diphosphate (R00426, EC 3.6.1.9). Catalysed by ectonucleotide pyrophosphatase/phosphodiesterase family member 1/3: 131526080, enpp1.
  Guanosine 3'-diphosphate 5'-triphosphate <=> Guanosine 3',5'-bis(diphosphate). Guanosine 3'-diphosphate 5'-triphosphate + H2O <=> Guanosine 3',5'-bis(diphosphate) + Orthophosphate (R03409, EC 3.6.1.11). Catalysed by exopolyphosphatase: prune1 (131522354).
  Guanosine 3',5'-bis(diphosphate) <=> GDP. Guanosine 3',5'-bis(diphosphate) + H2O <=> GDP + Diphosphate (R00336, EC 3.1.7.2). Catalysed by guanosine-3',5'-bis(diphosphate) 3'-pyrophosphohydrolase: hddc3 (131543808).
  GTP => 3',5'-Cyclic GMP. GTP <=> 3',5'-Cyclic GMP + Diphosphate (R00434, EC 4.6.1.1, 4.6.1.2). Catalysed by guanylate cyclase, other: 131522237, 131553126; adenylate cyclase 1: adcy1b, adcy1a; adenylate cyclase 2: adcy2b, adcy2a; adenylate cyclase 3: 131526673, adcy3a; adenylate cyclase 5: adcy5; adenylate cyclase 6: adcy6b, adcy6a; adenylate cyclase 7: adcy7; adenylate cyclase 8: si:ch211-132f19.7, si:dkey-206f10.1, adcy8; adenylate cyclase 9: 131534865, adcy9a; guanylate cyclase soluble subunit alpha: gucy1a1 (131548021), gucy1a2 (131520756); guanylate cyclase soluble subunit beta: gucy1b1 (131548028), gucy1b2 (131549782), 131520767; heat-stable enterotoxin receptor: gucy2cb (131551060), gucy2ca (131536353); guanylate cyclase 2D/E: gucy2d (131540256); guanylate cyclase 2F: gc2 (131544015), gucy2f (131520412); atrial natriuretic peptide receptor 1: npr1a (131526044), npr1b (131522384); atrial natriuretic peptide receptor 2: 131531017, npr2 (131540722), 131532500; guanylate cyclase 2G: gucy2g (131550595).
  3',5'-Cyclic GMP => GMP. 3',5'-Cyclic GMP + H2O <=> GMP (R01234, EC 3.1.4.17, 3.1.4.35). Catalysed by rod cGMP-specific 3',5'-cyclic phosphodiesterase subunit alpha: pde6a (131553960); cGMP-inhibited 3',5'-cyclic phosphodiesterase B: pde3b; dual 3',5'-cyclic-AMP and -GMP phosphodiesterase 11: pde11al, pde11a; calcium/calmodulin-dependent 3',5'-cyclic nucleotide phosphodiesterase: pde1ca, pde1cb, pde1a; rod cGMP-specific 3',5'-cyclic phosphodiesterase subunit beta: pde6b (131528806); cone cGMP-specific 3',5'-cyclic phosphodiesterase subunit alpha': pde6c (131550677); retinal rod rhodopsin-sensitive cGMP 3',5'-cyclic phosphodiesterase subunit delta: pde6d (131541829); retinal rod rhodopsin-sensitive cGMP 3',5'-cyclic phosphodiesterase subunit gamma: pde6gb (131551141), pde6ga (131537065); retinal cone rhodopsin-sensitive cGMP 3',5'-cyclic phosphodiesterase subunit gamma: pde6hb (131536582), 131536930; high affinity cGMP-specific 3',5'-cyclic phosphodiesterase 9: si:dkey-219c10.4 (131547338), pde9ab (131541033), pde9aa (131546612), pde9ac (131554313); cGMP-specific 3',5'-cyclic phosphodiesterase: pde5aa (131542818), pde5ab (131544640); cGMP-dependent 3',5'-cyclic phosphodiesterase: pde2a; cAMP and cAMP-inhibited cGMP 3',5'-cyclic phosphodiesterase 10: pde10a; cGMP-inhibited 3',5'-cyclic phosphodiesterase A: pde3a.
  GTP => P1,P4-Bis(5'-guanosyl) tetraphosphate. P1,P4-Bis(5'-guanosyl) tetraphosphate + H2O <=> GTP + GMP (R01232, EC 3.6.1.17). Catalysed by bis(5'-nucleosidyl)-tetraphosphatase: nudt2.
  P1,P3-Bis(5'-adenosyl) triphosphate => ADP. P1,P3-Bis(5'-adenosyl) triphosphate + H2O <=> ADP + AMP (R00187, EC 3.6.1.29). Catalysed by bis(5'-adenosyl)-triphosphatase: fhit (131548982); ectonucleotide pyrophosphatase/phosphodiesterase family member 4: enpp4 (131523067).
  ITP => IDP. ITP + H2O <=> IDP + Orthophosphate (R00719, EC 3.6.1.5). Catalysed by apyrase: entpd8, entpd1, entpd3.
  IDP <=> ITP. ATP + IDP <=> ADP + ITP (R00722, EC 2.7.4.6). Catalysed by nucleoside-diphosphate kinase: nme7, nme2a, 131526354, nme3, nme6, nme4; adenylate/nucleoside-diphosphate kinase: ak9.
  ITP => IMP. ITP + H2O <=> IMP + Diphosphate (R00720, EC 3.6.1.66). Catalysed by XTP/dITP diphosphohydrolase: itpa.
  IDP => IMP. IDP + H2O <=> IMP + Orthophosphate (R00961, EC 3.6.1.5, 3.6.1.6, 3.6.1.64). Catalysed by apyrase: entpd8, entpd1, entpd3; ectonucleoside triphosphate diphosphohydrolase 5/6: entpd6, entpd5a; soluble calcium-activated nucleotidase 1: cant1b, cant1a; ectonucleoside triphosphate diphosphohydrolase 4: entpd4; U8 snoRNA-decapping enzyme: zgc:103759 (131532141).
  ADP-ribose => D-Ribose 5-phosphate. ADP-ribose + H2O <=> AMP + D-Ribose 5-phosphate (R01054, EC 3.6.1.13, 3.6.1.53). Catalysed by manganese-dependent ADP-ribose/CDP-alcohol diphosphatase: adprm (131551042); ADP-ribose diphosphatase / 8-oxo-dGDP phosphatase / ADP-D-ribose pyrophosphorylase: nudt5 (131539549); ADP-ribose diphosphatase: nudt9 (131536057).
  alpha-D-Ribose 1-phosphate <=> D-Ribose 5-phosphate (R01057, EC 5.4.2.2, 5.4.2.7). Catalysed by phosphoglucomutase: pgm1 (131543053), 131554007; phosphoglucomutase / phosphopentomutase: pgm2 (131550589).
  P1,P4-Bis(5'-xanthosyl) tetraphosphate => XTP. P1,P4-Bis(5'-xanthosyl) tetraphosphate + H2O <=> XTP + Xanthosine 5'-phosphate (R02805, EC 3.6.1.17). Catalysed by bis(5'-nucleosidyl)-tetraphosphatase: nudt2.
  XTP => Xanthosine 5'-phosphate. XTP + H2O <=> Xanthosine 5'-phosphate + Diphosphate (R02720, EC 3.6.1.66). Catalysed by XTP/dITP diphosphohydrolase: itpa.
  dIDP <=> dITP. ATP + dIDP <=> ADP + dITP (R03530, EC 2.7.4.6). Catalysed by nucleoside-diphosphate kinase: nme7, nme2a, 131526354, nme3, nme6, nme4; adenylate/nucleoside-diphosphate kinase: ak9.
  dITP => 2'-Deoxyinosine 5'-phosphate. dITP + H2O <=> 2'-Deoxyinosine 5'-phosphate + Diphosphate (R03531, EC 3.6.1.66). Catalysed by XTP/dITP diphosphohydrolase: itpa.
  dIDP => 2'-Deoxyinosine 5'-phosphate. dIDP + H2O <=> 2'-Deoxyinosine 5'-phosphate + Orthophosphate (R10235, EC 3.6.1.64). Catalysed by U8 snoRNA-decapping enzyme: zgc:103759.
  Sulfate => Adenylyl sulfate. ATP + Sulfate <=> Diphosphate + Adenylyl sulfate (R00529, EC 2.7.7.4). Catalysed by 3'-phosphoadenosine 5'-phosphosulfate synthase: papss2a (131522888), papss1 (131542356), papss2b (131551293).
  Adenylyl sulfate => 3'-Phosphoadenylyl sulfate. ATP + Adenylyl sulfate <=> ADP + 3'-Phosphoadenylyl sulfate (R00509, EC 2.7.1.25). Catalysed by 3'-phosphoadenosine 5'-phosphosulfate synthase: papss2a, papss1, papss2b.

## Compounds on the reference map, across all species
ATP; ADP; CO2; Ammonia; AMP; GDP; Glycine; DNA; GTP; RNA; Glyoxylate; 3'-Phosphoadenylyl sulfate; Adenosine 3',5'-bisphosphate; Sulfate; L-Glutamine; ITP; Urea; IDP; D-Ribose 5-phosphate; 5-Phospho-alpha-D-ribose 1-diphosphate; IMP; dATP; GMP; Adenine; Carbamoyl phosphate; dADP; Oxalate; Adenosine; Adenylyl sulfate; Guanine; Hypoxanthine; dGTP; HCO3-; Inosine; ADP-ribose; Deoxyguanosine; dAMP; dGDP; dGMP; Urate; Xanthine; Guanosine; Allantoate; Deoxyadenosine; 3',5'-Cyclic AMP; (S)-Ureidoglycolate; alpha-D-Ribose 1-phosphate; Xanthosine 5'-phosphate; XTP; Oxalureate; 3',5'-Cyclic GMP; Guanosine 3',5'-bis(diphosphate); P1,P4-Bis(5'-adenosyl)tetraphosphate; P1,P4-Bis(5'-guanosyl) tetraphosphate; dIDP; dITP; 3'-AMP; Oxamate; Xanthosine; (S)-Ureidoglycine; (R)(-)-Allantoin; (S)-Allantoin; 2',3'-Cyclic AMP; N-Formiminoglycine; 5-Phosphoribosylamine; Aminoimidazole ribotide; Adenosine tetraphosphate; Inosine 5'-tetraphosphate; N6-(1,2-Dicarboxyethyl)-AMP; 5'-Phosphoribosylglycinamide; 5-Amino-4-imidazolecarboxyamide; 5'-Phosphoribosyl-N-formylglycinamide; P1,P4-Bis(5'-xanthosyl) tetraphosphate; Guanosine 3'-diphosphate 5'-triphosphate; 2-(Formamido)-N1-(5'-phosphoribosyl)acetamidine; 1-(5'-Phosphoribosyl)-5-amino-4-imidazolecarboxamide; 1-(5'-Phosphoribosyl)-5-formamido-4-imidazolecarboxamide; 1-(5-Phospho-D-ribosyl)-5-amino-4-imidazolecarboxylate; 1-(5'-Phosphoribosyl)-5-amino-4-(N-succinocarboxamide)-imidazole; 5-Aminoimidazole; Deoxyinosine; Urate-3-ribonucleoside; 5-Ureido-4-imidazole carboxylate; 5-Amino-4-imidazole carboxylate; Acetyl adenylate; Guanosine 3'-phosphate; 2',3'-Cyclic GMP; Imidazolone; 2'-Deoxyinosine 5'-phosphate; P1,P3-Bis(5'-adenosyl) triphosphate; 5'-Benzoylphosphoadenosine; 5'-Butyrylphosphoinosine; 5-Hydroxyisourate; 5-Hydroxy-2-oxo-4-ureido-2,5-dihydro-1H-imidazole-5-carboxylate; 5-Carboxyamino-1-(5-phospho-D-ribosyl)imidazole; N6-Succino-2-amino-2'-deoxyadenylate; dZMP; dZDP; dZTP; 8-Hydroxyadenine; 2,8-Dihydroxyadenine

## Modules complete in this genome
  De novo purine biosynthesis, PRPP + glutamine => IMP (M00048)
  Adenine ribonucleotide biosynthesis, IMP => ADP,ATP (M00049)
  Guanine ribonucleotide biosynthesis, IMP => GDP,GTP (M00050)
  Deoxyribonucleotide biosynthesis, ADP/GDP/CDP/UDP => dATP/dGTP/dCTP/dUTP (M00053)
  PRPP biosynthesis, ribose-5P => PRPP (M00005)
  Purine degradation, xanthine => urea (M00546)
  Guanine ribonucleotide degradation, GMP => Urate (M00959)
  Adenine ribonucleotide degradation, AMP => Urate (M00958)

## Related pathways
  Pentose phosphate pathway; Arginine biosynthesis; Alanine, aspartate and glutamate metabolism; Glycine, serine and threonine metabolism; Histidine metabolism; Glyoxylate and dicarboxylate metabolism; Thiamine metabolism; Riboflavin metabolism; Folate biosynthesis
